Organism: Elaeis guineensis
Source: MapMan bin assignment (PLAZA 5.0)

Genes assigned to this bin (11):
p5.00_sc00224_p0006 p5.00_sc00116_p0089 p5.00_sc00075_p0019 p5.00_sc00051_p0105 p5.00_sc00571_p0009 p5.00_sc00007_p0069 p5.00_sc00076_p0020 p5.00_sc00065_p0101 p5.00_sc00003_p0273 p5.00_sc00001_p0414 p5.00_sc00050_p0135

MapMan bin: Vesicle trafficking > endocytic trafficking > ubiquitylated cargo adaptation > ubiquitin adaptor protein (TOL)
Identifier: 22.4.3.1
Parent bin: Vesicle trafficking > endocytic trafficking > ubiquitylated cargo adaptation
